carbon tetrachloride degradation II in Hypericibacter adhaerens
Subsystem of Hypericibacter-adhaerens (paromita98/RECONSTRUCTION-OF-GENOME-SCALE-METABOLIC-MODEL), a genome-scale metabolic model of Hypericibacter adhaerens. It holds 3 reactions and 1 gene.

reaction | equation | compartment | EC | gene rule | PMID
rxn00103_c0: Formate:NADP+ oxidoreductase | NADP + Formate -> CO2 + NADPH | cytosol | 1.17.1.10 | NZ_CP042582_1_208647_205948 | -
rxn15962_c0: carbon monoxide dehydrogenase/acetyl-CoA synthase (CODH/ACS) | H+ + Acetyl-CoA + H4MPT -> CoA + CO + 5-Methyl-H4MPT | cytosol | 1.2.7.4 | - | - Closed in the default model.
rxn07189_c0: carbon-monoxide,water:ferredoxin oxidoreductase | H2O + 2 Oxidizedferredoxin + CO <-> 3 H+ + CO2 + 2 Reducedferredoxin | cytosol | 1.2.7.4 | - | -